Galactose metabolism in Caballeronia telluris

Class: Carbohydrate metabolism. Proteins placed by automatic annotation (unreviewed entries).

Member: UDP-glucose 4-epimerase (EC 5.1.3.2). Genes: AWB66_04812 (A0A158JWW2)
  UDP-alpha-D-glucose = UDP-alpha-D-galactose [RHEA:22168]
